# Ether lipid metabolism - Tannerella forsythia
KEGG pathway tfo00565
Organism: Tannerella forsythia (Prokaryotes > Bacteria > Bacteroidota > Tannerella)
Derived from the reference map by orthology, which does not show that the pathway is active here.
Class: Metabolism > Lipid metabolism

## Reactions
- O-1-Alk-1-enyl-2-acyl-sn-glycero-3-phosphoethanolamine => 1-(1-Alkenyl)-sn-glycero-3-phosphoethanolamine. O-1-Alk-1-enyl-2-acyl-sn-glycero-3-phosphoethanolamine + H2O <=> 1-(1-Alkenyl)-sn-glycero-3-phosphoethanolamine + Carboxylate (R07379, EC 3.1.1.4). Catalysed by phospholipase A1/A2: BFO_2191.
- 1-Radyl-2-acyl-sn-glycero-3-phosphocholine => 1-Organyl-2-lyso-sn-glycero-3-phosphocholine. 1-Radyl-2-acyl-sn-glycero-3-phosphocholine + H2O <=> 1-Organyl-2-lyso-sn-glycero-3-phosphocholine + Carboxylate (R07387, EC 3.1.1.4). Catalysed by phospholipase A1/A2: BFO_2191.
